Fatty acid beta-oxidation in Caryophanon tenue

Class: Lipid metabolism. Proteins placed by automatic annotation (unreviewed entries).

Member: 3-hydroxyacyl-CoA dehydrogenase (EC 1.1.1.35). Genes: A6M13_02880 (A0A1C0YEN7)
  a (3S)-3-hydroxyacyl-CoA + NAD(+) = a 3-oxoacyl-CoA + NADH + H(+) [RHEA:22432]
